EMBL GEMs Bradyrhizobium erythrophlei GAS401: Lysine metabolism
Organism: Bradyrhizobium erythrophlei GAS401
16 reactions and 7 genes.
The model file names no subsystems; reactions are grouped by the subsystem or pathway that their identifiers have in BiGG, VMH, KEGG or MetaCyc, so a group may be only a fragment of its pathway.

1. Lysine oxygenase (LYSMO), EC 1.13.12.2
   L-Lysine + O2 => CO2 + H+ + H2O + 5-Aminopentanamide  (cytosol)
   Genes: WP_072825905.1

2. APENTAMAH, EC 3.5.1.30
   H2O + 5-Aminopentanamide => 5-Aminopentanoate + Ammonia  (cytosol)

3. 5-aminopentanoate:2-oxoglutarate aminotransferase (APTNAT), EC 2.6.1.48
   2-Oxoglutarate + 5-Aminopentanoate <=> L-Glutamate + 5-Oxopentanoate  (cytosol)

4. 2 aminoadipate transaminase (AATA), EC 2.6.1.39
   L-Glutamate + 2 Oxoadipate <=> 2-Oxoglutarate + L 2 Aminoadipate  (cytosol)

5. D Lysine2 oxoglutarate aminotransferase (DLYSOXGAT)
   2-Oxoglutarate + D-Lysine <=> D-Glutamate + 6-Amino-2-oxohexanoate  (cytosol)

6. PPD2CSPp spontaneous cyclization reaction (AOXHEXCYCL)
   6-Amino-2-oxohexanoate <=> H2O + Delta1-Piperideine-2-carboxylate  (cytosol)

7. L PipecolateNADP 2 oxidoreductase (1PPDCRc), EC 1.5.1.21
   H+ + NADPH + Delta1-Piperideine-2-carboxylate => NADP+ + L-Pipecolate  (cytosol)

8. L Pipecolateoxygen 1 6 oxidoreductase (LPCOXc), EC 1.5.3.7
   O2 + L-Pipecolate => H+ + Hydrogen peroxide + 2,3,4,5-Tetrahydropyridine-2-carboxylate  (cytosol)

9. AAPSAS (AADSACYCL), EC 1.2.1.31, 1.4.1.18
   H+ + H2O + 2,3,4,5-Tetrahydropyridine-2-carboxylate <=> L 2 Aminoadipate 6 semialdehyde  (cytosol)

10. L-aminoadipate-semialdehyde dehydrogenase (NADH) (AASAD3), EC 1.2.1.31
   H2O + NAD+ + L 2 Aminoadipate 6 semialdehyde => 2 H+ + NADH + L 2 Aminoadipate  (cytosol)

11. Glutarate-semialdehyde:NAD+ oxidoreductase (OXPTNDH), EC 1.2.1.20
   H2O + NAD+ + 5-Oxopentanoate => 2 H+ + NADH + Glutarate  (cytosol)
   Genes: WP_027581161.1 or WP_072818611.1

12. Glutaryl-CoA synthetase (GLCOAS), EC 6.2.1.6
   ATP + CoA + Glutarate => ADP + Phosphate + Glutaryl-CoA  (cytosol)
   Genes: WP_072818226.1

13. Glutaryl-CoA dehydrogenase (citosol) (GLUTCOADHc), EC 1.3.99.7
   FAD + H+ + Glutaryl-CoA => Crotonoyl-CoA + CO2 + FADH2  (cytosol)
   Genes: WP_072816889.1

14. Lysine racemase (LYSRC), EC 5.1.1.9
   L-Lysine <=> D-Lysine  (cytosol)

15. 2 Oxoadipatelipoamde 2 oxidoreductase decarboxylating and acceptor succinylating (OXOADLR), EC 1.2.4.2
   H+ + 2 Oxoadipate + Lipoamide => CO2 + S-Glutaryldihydrolipoamide  (cytosol)
   Genes: WP_072818224.1

16. Glutaryl CoAdihydrolipoamide S succinyltransferase (GLCOASYNT), EC 2.3.1.61
   CoA + S-Glutaryldihydrolipoamide => Dihydrolipoamide + Glutaryl-CoA  (cytosol)
   Genes: WP_072818225.1